Lipoprotein biosynthesis (diacylglyceryl transfer) in Mesorhizobium zhangyense

Class: Protein modification. Proteins placed by automatic annotation (unreviewed entries).

Member: phosphatidylglycerol--prolipoprotein diacylglyceryl transferase (EC 2.5.1.145). Genes: lgt (G6N74_09695, A0A7C9R794)
  L-cysteinyl-[prolipoprotein] + a 1,2-diacyl-sn-glycero-3-phospho-(1'-sn-glycerol) = an S-1,2-diacyl-sn-glyceryl-L-cysteinyl-[prolipoprotein] + sn-glycerol 1-phosphate + H(+) [RHEA:56712]
